Carbohydrate-active enzymes of one genome, by CAZy family (locus or protein name [GenBank protein]).
Glycoside Hydrolases (GH) in 23 proteins; GlycosylTransferases (GT) in 40 proteins; Carbohydrate Esterases (CE) in 1 proteins; Carbohydrate-Binding Modules (CBM) in 7 proteins

GH3 (2): V7R83_12380 [WWT25551.1]; V7R83_05760 (NagZ) [WWT26722.1]
GH13 (3): V7R83_10875 [WWT25276.1]; V7R83_11940 [WWT25469.1]; V7R83_06130 [WWT26784.1]
GH17 (1): V7R83_09155 [WWT24959.1]
GH17+GT2 (1): V7R83_09160 [WWT24960.1]
GH23 (4): V7R83_03640 [WWT26339.1]; V7R83_05160 [WWT26615.1]; V7R83_11060 [WWT25312.1]; V7R83_00925 [WWT25846.1]
GH23+CBM50+CBM50 (1): V7R83_08175 [WWT24784.1]
GH32 (1): V7R83_07180 [WWT24599.1]
GH50 (1): V7R83_06650 [WWT24501.1]
GH51 (1): V7R83_02240 [WWT26091.1]
GH73 (1): V7R83_08745 (FlgJ) [WWT24883.1]
GH77 (1): V7R83_12135 (MalQ) [WWT25503.1]
GH102 (1): V7R83_02475 [WWT26134.1]
GH103 (1): V7R83_09265 (MltB) [WWT24981.1]
GHnc (1): V7R83_12525 [WWT25579.1]
GT1 (1): V7R83_10165 [WWT25146.1]
GT2 (9): V7R83_09640 [WWT25046.1]; V7R83_00570 [WWT25780.1]; V7R83_02350 [WWT26112.1]; V7R83_09910 [WWT26911.1]; V7R83_09920 [WWT25099.1]; V7R83_02250 [WWT26093.1]; V7R83_05905 [WWT26749.1]; V7R83_09645 [WWT25047.1]; V7R83_08520 [WWT24843.1]
GT2+GT2 (1): V7R83_09675 [WWT25053.1]
GT4 (9): V7R83_02260 [WWT26095.1]; V7R83_00555 [WWT25777.1]; V7R83_01045 [WWT25868.1]; V7R83_01105 [WWT25879.1]; V7R83_02265 [WWT26957.1]; V7R83_01185 [WWT25894.1]; V7R83_01075 [WWT25874.1]; V7R83_10170 [WWT25147.1]; V7R83_10175 [WWT25148.1]
GT4+GT4 (1): V7R83_00565 [WWT25779.1]
GT5 (1): V7R83_12145 (GlgA) [WWT25505.1]
GT9 (1): V7R83_05070 (WaaC) [WWT26597.1]
GT14 (1): V7R83_11005 [WWT25302.1]
GT19 (1): V7R83_07225 (LpxB) [WWT24608.1]
GT26 (1): V7R83_01160 [WWT25890.1]
GT28 (1): V7R83_11445 (MurG) [WWT25380.1]
GT30 (1): V7R83_02940 [WWT26210.1]
GT35 (1): V7R83_12125 [WWT25501.1]
GT51 (1): V7R83_11760 [WWT25434.1]
GT102 (1): V7R83_05395 (fragment) [WWT26659.1]
GT104 (1): V7R83_08440 (EarP) [WWT24830.1]
GT119 (2): V7R83_11450 (FtsW) [WWT25381.1]; V7R83_00700 (RodA) [WWT25805.1]
GT121 (1): V7R83_00540 [WWT25774.1]
GT126 (1): V7R83_01110 [WWT25880.1]
GTnc (3): V7R83_01125 [WWT25883.1]; V7R83_12725 [WWT25615.1]; V7R83_05020 (fragment) [WWT26588.1]
CE11 (1): V7R83_11415 (LpxC) [WWT25374.1]
CBM48+GH13 (3): V7R83_12130 (GlgX) [WWT25502.1]; V7R83_10725 (GlgB) [WWT25246.1]; V7R83_07870 [WWT24727.1]
CBM50 (3): V7R83_04570 (LysM) [WWT26511.1]; V7R83_00085 [WWT25686.1]; V7R83_02095 [WWT26956.1]

Name of this entry: Lautropia mirabilis ATCC 51599.